Cell cycle > interphase > DNA replication > elongation > DNA polymerase epsilon complex > Dpb4 non-catalytic component
Arabidopsis thaliana, MapMan bin assignment (Mercator4 X4, Ensembl Plants 39)

Identifier: 13.2.2.3.3.3
Parent bin: Cell cycle > interphase > DNA replication > elongation > DNA polymerase epsilon complex

Genes assigned to this bin (1):
- NF-YB11 (nuclear factor Y, subunit B11)
